A KEGG organism pathway
Organism: Tepidanaerobacter acetatoxydans Re1 (Prokaryotes > Bacteria > Clostridia > Tepidanaerobacter)
Genes are placed on KEGG's reference pathway by orthology. The organism may not use every step.
Only part of this genome's gene assignments is listed here.

[Reactions]
  Ubiquinone + NADH + H+ => Ubiquinol + NAD+. Ubiquinone + NADH + H+ + 4 H+ <=> Ubiquinol + NAD+ + 4 H+ (R11945, EC 7.1.1.2). Catalysed by NADH-quinone oxidoreductase subunit F: TepRe1_2505; NADH-quinone oxidoreductase subunit G: TepRe1_2504.

[Other genes on the map]
  TepRe1_0515: V-type ATP synthase subunit D [K02120]
  TepRe1_2076: V-type ATP synthase subunit D [K02120]
  TepRe1_0512: H+transporting two-sector ATPase E subunit [K02121]
  TepRe1_2081: V-type proton ATPase subunit E [K02121]
  TepRe1_2079: V-type ATP synthase subunit F [K02122]
  TepRe1_2082: H+transporting two-sector ATPase C subunit [K02124]

The pathway described above: Oxidative phosphorylation - Tepidanaerobacter acetatoxydans Re1
KEGG pathway tep00190
Class: Metabolism > Energy metabolism

[Modules complete in this genome]
  V/A-type ATPase, prokaryotes (M00159)
